S-adenosyl-L-methionine biosynthesis in Methanobrevibacter curvatus

Class: Amino-acid biosynthesis. Proteins placed by automatic annotation (unreviewed entries).

Sub-pathway: S-adenosyl-L-methionine from L-methionine
Step 1 of 1: methionine adenosyltransferase (EC 2.5.1.6). Genes: mat (MBCUR_13570, A0A166A5M2)
  L-methionine + ATP + H2O = S-adenosyl-L-methionine + phosphate + diphosphate [RHEA:21080]

Not placed at a step:
Member: 5'-deoxyadenosine deaminase (EC 3.5.4.41); S-methyl-5'-thioadenosine deaminase (EC 3.5.4.31); S-adenosylhomocysteine deaminase (EC 3.5.4.28); adenosine deaminase (EC 3.5.4.4). Genes: mtaD_1 (MBCUR_04720, A0A166CEK2)
  5'-deoxyadenosine + H2O + H(+) = 5'-deoxyinosine + NH4(+) [RHEA:42892]
  S-methyl-5'-thioadenosine + H2O + H(+) = S-methyl-5'-thioinosine + NH4(+) [RHEA:25025]
  S-adenosyl-L-homocysteine + H2O + H(+) = S-inosyl-L-homocysteine + NH4(+) [RHEA:20716]
  adenosine + H2O + H(+) = inosine + NH4(+) [RHEA:24408]
Member: S-inosyl-L-homocysteine hydrolase (EC 3.13.1.9). Genes: ahcY (MBCUR_04740, A0A166CEU5)
  S-inosyl-L-homocysteine + H2O = L-homocysteine + inosine [RHEA:59828]
